Tetrahydrofolate biosynthesis in Sandaracinobacter neustonicus

Class: Cofactor biosynthesis. Proteins placed by automatic annotation (unreviewed entries).

Sub-pathway: 7,8-dihydrofolate from 2-amino-4-hydroxy-6-hydroxymethyl-7,8-dihydropteridine diphosphate and 4-aminobenzoate
Step 1 of 2: dihydropteroate synthase (EC 2.5.1.15). Genes: folP (FJQ54_05935, A0A501XPB2)
  (7,8-dihydropterin-6-yl)methyl diphosphate + 4-aminobenzoate = 7,8-dihydropteroate + diphosphate [RHEA:19949]
Step 2 of 2: tetrahydrofolate synthase (EC 6.3.2.17). Genes: FJQ54_14105 (A0A501XF78)
  (6S)-5,6,7,8-tetrahydrofolyl-(gamma-L-Glu)(n) + L-glutamate + ATP = (6S)-5,6,7,8-tetrahydrofolyl-(gamma-L-Glu)(n+1) + ADP + phosphate + H(+) [RHEA:10580]

Sub-pathway: 5,6,7,8-tetrahydrofolate from 7,8-dihydrofolate
Step 1 of 1: dihydrofolate reductase (EC 1.5.1.3). Genes: FJQ54_09500 (A0A501XKM0)
  (6S)-5,6,7,8-tetrahydrofolate + NADP(+) = 7,8-dihydrofolate + NADPH + H(+) [RHEA:15009]

Not placed at a step:
Other members. Genes: folK (FJQ54_07535, A0A501XMG8)
